L-threonine biosynthesis in Paramagnetospirillum marisnigri

Class: Amino-acid biosynthesis. Proteins placed by automatic annotation (unreviewed entries).

Sub-pathway: L-threonine from L-aspartate
Step 1 of 5: aspartate kinase (EC 2.7.2.4). Genes: A6A04_04870 (A0A178MHQ4)
  L-aspartate + ATP = 4-phospho-L-aspartate + ADP [RHEA:23776]
Step 2 of 5: aspartate-semialdehyde dehydrogenase (EC 1.2.1.11). Genes: asd (A6A04_11360, A0A178MX62)
  L-aspartate 4-semialdehyde + phosphate + NADP(+) = 4-phospho-L-aspartate + NADPH + H(+) [RHEA:24284]
Step 4 of 5: homoserine kinase (EC 2.7.1.39). Genes: thrB (A6A04_05535, A0A178MEJ4)
  L-homoserine + ATP = O-phospho-L-homoserine + ADP + H(+) [RHEA:13985]

Not placed at a step:
Other members. Genes: A6A04_00030 (A0A178MTF3)
